L-threonine biosynthesis in Escovopsis weberi

Class: Amino-acid biosynthesis. Proteins placed by automatic annotation (unreviewed entries).

Sub-pathway: L-threonine from L-aspartate
Step 2 of 5: aspartate-semialdehyde dehydrogenase (EC 1.2.1.11). Genes: ESCO_005718 (A0A0M9VUI7)
  L-aspartate 4-semialdehyde + phosphate + NADP(+) = 4-phospho-L-aspartate + NADPH + H(+) [RHEA:24284]
Step 3 of 5: homoserine dehydrogenase (EC 1.1.1.3). Genes: ESCO_003781 (A0A0M8MZT2)
  L-homoserine + NADP(+) = L-aspartate 4-semialdehyde + NADPH + H(+) [RHEA:15761]
Step 4 of 5: homoserine kinase (EC 2.7.1.39). Genes: ESCO_003530 (A0A0M9VX40)
  L-homoserine + ATP = O-phospho-L-homoserine + ADP + H(+) [RHEA:13985]
Step 5 of 5: threonine synthase (EC 4.2.3.1). Genes: ESCO_002144 (A0A0M9VWP7)
  O-phospho-L-homoserine + H2O = L-threonine + phosphate [RHEA:10840]
